L-alanine degradation via transaminase pathway in Hyaloperonospora arabidopsidis Emoy2

Class: Amino-acid degradation. Proteins placed by automatic annotation (unreviewed entries).

Other members. Genes: HpaG801935 (M4B6N4), HpaG801936 (M4B6N5)
